# Vancomycin resistance - Shewanella bicestrii
KEGG pathway sbj01502
Organism: Shewanella bicestrii (Prokaryotes > Bacteria > other Gammaproteobacteria > Shewanella)
The steps and any description are KEGG's general ones. This genome's genes are matched to them by orthology.
Class: Human Diseases > Drug resistance: antimicrobial

Genes
* CF168_09285: D-alanine--D-alanine ligase A [K01921; EC 6.3.2.4]
* alr (CF168_17220): alanine racemase [K01775; EC 5.1.1.1]
* CF168_01995: UDP-N-acetylmuramoylalanyl-D-glutamyl-2,6-diaminopimelate--D-alanyl-D-alanine ligase [K01929; EC 6.3.2.10]
* CF168_02000: phospho-N-acetylmuramoyl-pentapeptide-transferase [K01000; EC 2.7.8.13]
* murG (CF168_02015): undecaprenyldiphospho-muramoylpentapeptide beta-N-acetylglucosaminyltransferase [K02563; EC 2.4.1.227]
